Propanoate metabolism in Methanococcoides burtonii DSM 6242
Subsystem of KBase model GCF_000013725.1, a genome-scale metabolic model of Methanococcoides burtonii DSM 6242. It holds 3 reactions and 1 gene.
The model file names no subsystems; reactions are grouped by the subsystem or pathway that their identifiers have in BiGG, VMH, KEGG or MetaCyc, so a group may be only a fragment of its pathway.

1. ATP:propanoate adenylyltransferase, EC 6.2.1.1, 6.2.1.17
   PPi + Propionyladenylate → ATP + Propionate  (cytosol)
   Genes: acs and acs
   KEGG R01354

2. Propanoate:CoA ligase (ADP-forming), EC 6.2.1.13
   ATP + CoA + Propionate ⇌ ADP + Phosphate + Propionyl-CoA  (cytosol)
   Genes: acs and acs
   KEGG R00920

3. Propionyladenylate:CoA propionyltransferase, EC 6.2.1.1, 6.2.1.17
   CoA + Propionyladenylate → AMP + H+ + Propionyl-CoA  (cytosol)
   Genes: acs and acs
   KEGG R00926